2770504.3 (emmamglass/ProbioticsAndWomensHealth): Drug metabolism - cytochrome P450
Organism: Gulosibacter hominis
4 reactions and 6 genes.
The model file names no subsystems; reactions are grouped by the subsystem or pathway that their identifiers have in BiGG, VMH, KEGG or MetaCyc, so a group may be only a fragment of its pathway.
Gene identifiers with a prefix, such as nah:F5544_32240, appear to be sequence matches in KEGG and can belong to other species.

- 2-Phenyl-1,3-propanediol monocarbamate + NAD <-> 3-Carbamoyl-2-phenylpropionaldehyde + NADH + H+ in the cytosol. 2-phenyl-1,3-propanediol monocarbamate:NAD+ oxidoreductase (EC 1.1.1.1), encoded by nah:F5544_32240 or day:FV141_00710 or esi:Exig_1536 or std:SPPN_10495 or cter:A606_06975.
- 4-Hydroxy-5-phenyltetrahydro-1,3-oxazin-2-one + NAD -> 5-Phenyl-1,3-oxazinane-2,4-dione + NADH + H+ in the cytosol. 4-hydroxy-5-phenyltetrahydro-1,3-oxazin-2-one:NAD+ oxidoreductase (EC 1.1.1.1), encoded by nah:F5544_32240 or day:FV141_00710 or esi:Exig_1536 or std:SPPN_10495 or cter:A606_06975.
- Aldophosphamide + NADH + H+ <-> Alcophosphamide + NAD in the cytosol. alcophosphamide:NAD+ oxidoreductase (EC 1.1.1.1), encoded by nah:F5544_32240 or day:FV141_00710 or esi:Exig_1536 or std:SPPN_10495 or cter:A606_06975.
- Tamoxifen + NADPH + O2 <-> Tamoxifen N-oxide + H2O + NADP in the cytosol. tamoxifen,NADPH:oxygen oxidoreductase (N-oxide-forming) (EC 1.14.13.8), encoded by ami:Amir_2070.

Genes: nah:F5544_32240, day:FV141_00710, esi:Exig_1536, std:SPPN_10495, cter:A606_06975, ami:Amir_2070